A KEGG organism pathway
Organism: Thalassoglobus polymorphus (Prokaryotes > Bacteria > Planctomycetota > Thalassoglobus)
Derived from the reference map by orthology, which does not show that the pathway is active here.

Reactions
* L-Tyrosine <=> 3-(4-Hydroxyphenyl)pyruvate. L-Tyrosine + 2-Oxoglutarate <=> 3-(4-Hydroxyphenyl)pyruvate + L-Glutamate (R00734, EC 2.6.1.1, 2.6.1.9). Catalysed by aspartate aminotransferase: Mal48_16570; histidinol-phosphate aminotransferase: hisC (Mal48_08770).
* L-Tyrosine => Tyramine. L-Tyrosine <=> Tyramine + CO2 (R00736, EC 4.1.1.25). Catalysed by tyrosine decarboxylase / aspartate 1-decarboxylase: ddc_2 (Mal48_47350).
* 2,4-Dihydroxyhept-2-enedioate => Succinate semialdehyde. Succinate semialdehyde + Pyruvate <=> 2,4-Dihydroxyhept-2-enedioate (R01647, EC 4.1.2.52). Catalysed by 4-hydroxy-2-oxoheptanedioate aldolase: bphF (Mal48_34050), garL_4 (Mal48_44290).
* Succinate semialdehyde => Succinate. Succinate semialdehyde + NAD+ + H2O <=> Succinate + NADH + H+ (R00713, EC 1.2.1.16). Catalysed by succinate-semialdehyde dehydrogenase / glutarate-semialdehyde dehydrogenase: sad (Mal48_41030).
* Succinate semialdehyde => Succinate. Succinate semialdehyde + NADP+ + H2O <=> Succinate + NADPH + H+ (R00714, EC 1.2.1.16, 1.2.1.79). Catalysed by succinate-semialdehyde dehydrogenase / glutarate-semialdehyde dehydrogenase: sad.

This pathway is Tyrosine metabolism - Thalassoglobus polymorphus.
KEGG pathway tpol00350
Class: Metabolism > Amino acid metabolism
